Iron-sulfur cluster biosynthesis in Diaphorobacter aerolatus

Class: Cofactor biosynthesis. Proteins placed by automatic annotation (unreviewed entries).

Member: cysteine desulfurase (EC 2.8.1.7). Genes: iscS (H9K75_22145, A0A7H0GJU8), iscS (H9K75_00590, A0A7H0GKG5)
  (sulfur carrier)-H + L-cysteine = (sulfur carrier)-SH + L-alanine [RHEA:43892]
